Amino acid metabolism > biosynthesis > glutamate family > histidine > bifunctional phosphoribosyl-ATP diphosphatase and phosphoribosyl-AMP cyclohydrolase
Arabidopsis thaliana, MapMan bin assignment (Mercator4 X4, Ensembl Plants 39)

Identifier: 4.1.1.2.3
Parent bin: Amino acid metabolism > biosynthesis > glutamate family > histidine

Genes assigned to this bin (1):
- AT-IE (histidine biosynthesis bifunctional protein (HISIE))
